# External stimuli response > virus > tobamovirus multiplication

Organism: Capsicum annuum
Source: MapMan bin assignment (PLAZA 5.0)

External stimuli response > virus > tobamovirus multiplication > replication host factor (TOM1) (5):
CAN.G105.17 CAN.G282.82 CAN.G458.4 CAN.G523.64 CAN.G569.20

External stimuli response > virus > tobamovirus multiplication > replication host factor (TOM2A) (1):
CAN.G799.10

External stimuli response > virus > tobamovirus multiplication > replication host factor (TOM2B) (1):
CAN.G201.12

External stimuli response > virus > tobamovirus multiplication > small GTPase (ARL8) (4):
CAN.G775.8, CAN.G222.38, CAN.G1075.40, CAN.G278.16

Identifier: 26.11.2
Parent bin: External stimuli response > virus
Child terms with annotated genes: External stimuli response > virus > tobamovirus multiplication > replication host factor (TOM1) (5); External stimuli response > virus > tobamovirus multiplication > replication host factor (TOM2A) (1); External stimuli response > virus > tobamovirus multiplication > replication host factor (TOM2B) (1); External stimuli response > virus > tobamovirus multiplication > small GTPase (ARL8) (4)
